Organism: Arsenicitalea aurantiaca. Proteins placed by automatic annotation (unreviewed entries).

Sub-pathway: L-cysteine from L-serine
Step 1 of 2: serine O-acetyltransferase (EC 2.3.1.30). Genes: cysE (EMQ25_07985, A0A433XGB0)
  L-serine + acetyl-CoA = O-acetyl-L-serine + CoA [RHEA:24560]

Pathway: L-cysteine biosynthesis (amino-acid biosynthesis) in Arsenicitalea aurantiaca.
